L-phenylalanine degradation in Tetrapyrgos nigripes

Class: Amino-acid degradation. Proteins placed by automatic annotation (unreviewed entries).

Other members. Genes: D9758_012258 (A0A8H5CHI6)
